Translation factors in Leptospira biflexa strain Patoc 1 Ames

Genome GCF_000017605.1 (Spirochaetota); 11 of 21 orthologous groups present.

- TufA, Translation elongation factor EF-Tu, a GTPase (COG0050): LBF_RS09720 (WP_012388941.1, 401 aa)
- Pth, Peptidyl-tRNA hydrolase (COG0193; EC 3.1.1.29): LBF_RS01150 (WP_012387267.1, 187 aa), LBF_RS06330 (WP_012388283.1, 188 aa)
- PrfA, Protein chain release factor RF1 (COG0216): LBF_RS16105 (WP_012390203.1, 353 aa)
- Efp, Translation elongation factor P (EF-P)/translation initiation factor 5A (eIF-5A) (COG0231): LBF_RS18065 (WP_012476671.1, 188 aa)
- Tsf, Translation elongation factor EF-Ts (COG0264): LBF_RS12900 (WP_012389555.1, 198 aa)
- InfC, Translation initiation factor IF-3 (COG0290): LBF_RS11870 (WP_012389351.1, 187 aa)
- InfA, Translation initiation factor IF-1 (COG0361): LBF_RS09605 (WP_012476295.1, 72 aa)
- FusA, Translation elongation factor EF-G, a GTPase (COG0480): LBF_RS05660 (WP_012388150.1, 706 aa), LBF_RS09725 (WP_012388942.1, 643 aa)
- InfB, Translation initiation factor IF-2, a GTPase (COG0532): LBF_RS07510 (WP_012388511.1, 917 aa)
- PrfB, Protein chain release factor PrfB (COG1186): LBF_RS01245 (WP_012387286.1, 375 aa), LBF_RS11600 (WP_041770028.1, 128 aa)
- PrfC, Peptide chain release factor RF-3 (COG4108): LBF_RS08930 (WP_012388790.1, 529 aa)
Not found in this genome: SUI1 (COG0023), SUI2 (COG1093), GCD2 (COG1184), eRF1 (COG1503), GCD7 (COG1601), TIF6 (COG1976), EFB1 (COG2092), SelB (COG3276), TEF1 (COG5256), GCD11 (COG5257)
